Organism: Mucilaginibacter ginsenosidivorans. Proteins placed by automatic annotation (unreviewed entries).

Member: starch synthase (EC 2.4.1.21). Genes: glgA (FRZ54_02160, A0A5B8URU0)
  [(1->4)-alpha-D-glucosyl](n) + ADP-alpha-D-glucose = [(1->4)-alpha-D-glucosyl](n+1) + ADP + H(+) [RHEA:18189]
Other members. Genes: glgB (FRZ54_15220, A0A5B8UXI0)

Pathway: glycogen biosynthesis (glycan biosynthesis) in Mucilaginibacter ginsenosidivorans.
